Trehalose biosynthesis in Kribbella steppae

Class: Glycan biosynthesis. Proteins placed by automatic annotation (unreviewed entries).

Member: trehalose-phosphatase (EC 3.1.3.12). Genes: EV652_103482 (A0A4R2HQF6)
  alpha,alpha-trehalose 6-phosphate + H2O = alpha,alpha-trehalose + phosphate [RHEA:23420]
Other members. Genes: EV652_12050 (A0A4R2H006)
